Pathway: Galactose metabolism - Candidatus Methylopumilus planktonicus
KEGG pathway mbat00052
Organism: Candidatus Methylopumilus planktonicus (Prokaryotes > Bacteria > Betaproteobacteria > Methylopumilus)
Projected from a reference pathway through KEGG orthologs, so not all of it need apply to this organism.
Class: Metabolism > Carbohydrate metabolism

[Reactions]
  UDP-alpha-D-galactose <=> UDP-glucose. UDP-glucose <=> UDP-alpha-D-galactose (R00291, EC 5.1.3.2). Catalysed by UDP-glucose 4-epimerase: BN1208_0906.
  D-Glucose 1-phosphate <=> UDP-glucose. UTP + D-Glucose 1-phosphate <=> Diphosphate + UDP-glucose (R00289, EC 2.7.7.9). Catalysed by UTP--glucose-1-phosphate uridylyltransferase: gtaB (BN1208_0738).
  D-Glucose 1-phosphate <=> alpha-D-Glucose 6-phosphate (R00959, EC 5.4.2.2). Catalysed by phosphomannomutase / phosphoglucomutase: pgm (BN1208_0622).
